Organism: Homo sapiens
Evidence: text mining, prediction, high-throughput screens or automatic expansion of pathway diagrams; not curated as such by hand

Text-mined or predicted regulation:
1. Transcription factors without a cited paper, each regulates transcription of [this gene product]: CTCF [ARACNe-GTEx, PAZAR, DoRothEA confidence D]; ETS1, TFAP2C [PAZAR, DoRothEA confidence D]; MYB [RegNetwork, TRED, DoRothEA confidence D]

Target: MRPL19
Identifier: P49406
Protein name: Large ribosomal subunit protein bL19m